Gluconeogenesis in Streptomyces griseofuscus

Class: Carbohydrate biosynthesis. Proteins placed by automatic annotation (unreviewed entries).

Member: phosphoenolpyruvate carboxykinase (GTP) (EC 4.1.1.32). Genes: pckG (CQW44_25635, A0A426S0Y0)
  oxaloacetate + GTP = phosphoenolpyruvate + GDP + CO2 [RHEA:10388]
Member: fructose-bisphosphatase (EC 3.1.3.11). Genes: glpX (CQW44_23665, A0A1X4GTZ8)
  beta-D-fructose 1,6-bisphosphate + H2O = beta-D-fructose 6-phosphate + phosphate [RHEA:11064]
Member: glucose-6-phosphate isomerase (EC 5.3.1.9). Genes: pgi (CQW44_00675, A0A3R8QFX8), pgi (CQW44_20985, A0A426S4E0)
  alpha-D-glucose 6-phosphate = beta-D-fructose 6-phosphate [RHEA:11816]
Member: triose-phosphate isomerase (EC 5.3.1.1). Genes: tpiA (CQW44_00695, A0A3R8RIY5)
  D-glyceraldehyde 3-phosphate = dihydroxyacetone phosphate [RHEA:18585]
